One subsystem of EMBL GEMs Pseudomonas hussainii JCM 19513, a genome-scale metabolic model of Pseudomonas hussainii JCM 19513: 37 reactions and 34 genes.
The model file names no subsystems; reactions are grouped by the subsystem or pathway that their identifiers have in BiGG, VMH, KEGG or MetaCyc, so a group may be only a fragment of its pathway.

reaction | equation | compartment | EC | gene rule | PMID
Acetylornithine deacetylase | N2-Acetyl-L-ornithine + H2O => Acetate + Ornithine | cytosol | 3.5.1.16 | WP_074865284.1 | -
Ornithine carbamoyltransferase | Carbamoyl phosphate + Ornithine <=> L-Citrulline + H+ + Phosphate | cytosol | 2.1.3.3 | WP_071873495.1 | -
Argininosuccinate synthase | L-Aspartate + ATP + L-Citrulline => AMP + N(omega)-(L-Arginino)succinate + H+ + Diphosphate | cytosol | 6.3.4.5 | WP_074865700.1 | -
Argininosuccinate lyase | N(omega)-(L-Arginino)succinate <=> L-Arginine + Fumarate | cytosol | 4.3.2.1 | WP_074868113.1 | -
Arginine decarboxylase | L-Arginine + H+ => Agmatine + CO2 | cytosol | 4.1.1.19 | WP_074868841.1 or WP_074870246.1 | -
Arginine succinyltransferase | L-Arginine + Succinyl-CoA => Coenzyme A + H+ + N2-Succinyl-L-arginine | cytosol | 2.3.1.109 | WP_074864650.1 and WP_074864653.1 | -
Succinylarginine dihydrolase | 2 H+ + 2 H2O + N2-Succinyl-L-arginine => CO2 + 2 Ammonium + N2-Succinyl-L-ornithine | cytosol | 3.5.3.23 | WP_074864659.1 | -
Succinylornithine transaminase | 2-Oxoglutarate + N2-Succinyl-L-ornithine => L-Glutamate + N2-Succinyl-L-glutamate 5-semialdehyde | cytosol | 2.6.1.81 | WP_074864647.1 | -
N-acetylglutamate synthase | Acetyl-CoA + L-Glutamate => N-Acetyl-L-glutamate + Coenzyme A + H+ | cytosol | 2.3.1.1 | WP_074865287.1 or WP_074869108.1 | -
Acetylglutamate kinase | N-Acetyl-L-glutamate + ATP => N-Acetyl-L-glutamyl 5-phosphate + ADP | cytosol | 2.7.2.8 | WP_071872252.1 | -
N-acetyl-g-glutamyl-phosphate reductase | N-Acetyl-L-glutamate 5-semialdehyde + Nicotinamide adenine dinucleotide phosphate + Phosphate <=> N-Acetyl-L-glutamyl 5-phosphate + H+ + Nicotinamide adenine dinucleotide phosphate - reduced | cytosol | 1.2.1.38 | WP_074869287.1 | -
Acetylornithine transaminase | N2-Acetyl-L-ornithine + 2-Oxoglutarate <=> N-Acetyl-L-glutamate 5-semialdehyde + L-Glutamate | cytosol | 2.6.1.11 | WP_074864647.1 | -
Glutamate 5-kinase | ATP + L-Glutamate => ADP + L-Glutamate 5-phosphate | cytosol | 2.7.2.11 | WP_074865904.1 | -
Glutamate-5-semialdehyde dehydrogenase | L-Glutamate 5-phosphate + H+ + Nicotinamide adenine dinucleotide phosphate - reduced => L-Glutamate 5-semialdehyde + Nicotinamide adenine dinucleotide phosphate + Phosphate | cytosol | 1.2.1.41 | WP_074865958.1 | -
L-glutamate 5-semialdehyde dehydratase (spontaneous) | L-Glutamate 5-semialdehyde => 1-Pyrroline-5-carboxylate + H+ + H2O | cytosol | - | none (spontaneous) | -
1-pyrroline-5-carboxylate dehydrogenase | 1-Pyrroline-5-carboxylate + 2 H2O + Nicotinamide adenine dinucleotide => L-Glutamate + H+ + Nicotinamide adenine dinucleotide - reduced | cytosol | 1.5.1.12 | WP_074870413.1 | -
2-keto-4-methylthiobutyrate transamination | L-Glutamate + 2-keto-4-methylthiobutyrate => 2-Oxoglutarate + L-Methionine | cytosol | 2.6.1.5, 2.6.1.57 | WP_074864780.1 | -
4-aminobutyrate transaminase | 4-Aminobutanoate + 2-Oxoglutarate => L-Glutamate + Succinic semialdehyde | cytosol | 2.6.1.19 | WP_074864152.1 or WP_074864365.1 | -
Succinate-semialdehyde dehydrogenase (NAD) | H2O + Nicotinamide adenine dinucleotide + Succinic semialdehyde => 2 H+ + Nicotinamide adenine dinucleotide - reduced + Succinate | cytosol | 1.2.1.24 | WP_074864151.1 or WP_074864713.1 | -
Succinate-semialdehyde dehydrogenase (NADP) | H2O + Nicotinamide adenine dinucleotide phosphate + Succinic semialdehyde => 2 H+ + Nicotinamide adenine dinucleotide phosphate - reduced + Succinate | cytosol | 1.2.1.79 | WP_074864151.1 | -
Ornithine transaminase | 2-Oxoglutarate + Ornithine => L-Glutamate + L-Glutamate 5-semialdehyde | cytosol | 2.6.1.13 | WP_074864219.1 | -
Putrescine Transaminase | 2-Oxoglutarate + Putrescine => 4-Aminobutanal + L-Glutamate | cytosol | 2.6.1.82 | WP_074864219.1 | -
Pyrroline-5-carboxylate reductase | 1-Pyrroline-5-carboxylate + 2 H+ + Nicotinamide adenine dinucleotide phosphate - reduced => Nicotinamide adenine dinucleotide phosphate + L-Proline | cytosol | 1.5.1.2 | WP_074865443.1 | -
Proline dehydrogenase | Flavin adenine dinucleotide oxidized + L-Proline => 1-Pyrroline-5-carboxylate + Flavin adenine dinucleotide reduced + H+ | cytosol | 1.5.99.8 | WP_074870413.1 | -
Succinylglutamic semialdehyde dehydrogenase | H2O + Nicotinamide adenine dinucleotide + N2-Succinyl-L-glutamate 5-semialdehyde => 2 H+ + Nicotinamide adenine dinucleotide - reduced + N2-Succinyl-L-glutamate | cytosol | 1.2.1.71 | WP_074864656.1 | -
Succinylglutamate desuccinylase | H2O + N2-Succinyl-L-glutamate => L-Glutamate + Succinate | cytosol | 3.5.1.96 | WP_074864667.1 | -
Ornithine Decarboxylase | H+ + Ornithine => CO2 + Putrescine | cytosol | 4.1.1.17 | WP_074869393.1 | -
Spermidine synthase | S-Adenosylmethioninamine + Putrescine => 5-Methylthioadenosine + H+ + Spermidine | cytosol | 2.5.1.16 | - | -
5  methylthioadenosine phosphorylase | 5-Methylthioadenosine + Phosphate => Adenine + 5-Methylthio-5-deoxy-D-ribose 1-phosphate | cytosol | 2.4.2.28 | WP_071873440.1 | -
5-methylthioribose-1-phosphate isomerase | 5-Methylthio-5-deoxy-D-ribose 1-phosphate <=> 5-Methylthio-5-deoxy-D-ribulose 1-phosphate | cytosol | 5.3.1.23 | WP_074869650.1 | -
5-Methylthio-5-deoxy-D-ribulose 1-phosphate dehydratase | 5-Methylthio-5-deoxy-D-ribulose 1-phosphate => H2O + 2,3-diketo-5-methylthio-1-phosphopentane | cytosol | 4.2.1.109 | - | -
2,3-diketo-5-methylthio-1-phosphopentane degradation reaction | 3 H2O + 2 Nicotinamide adenine dinucleotide + 2,3-diketo-5-methylthio-1-phosphopentane => Formate + 4 H+ + 2 Nicotinamide adenine dinucleotide - reduced + Phosphate + 2-keto-4-methylthiobutyrate | cytosol | - | - | -
Glutathionylspermidine synthetase | ATP + Reduced glutathione + Spermidine => ADP + Glutathionylspermidine + H+ + Phosphate | cytosol | 6.3.1.8, 6.3.1.9 | WP_074869353.1 | -
Glutathionylspermidine amidase | Glutathionylspermidine + H2O => Reduced glutathione + Spermidine | cytosol | 3.5.1.-, 3.5.1.78 | WP_074869353.1 | -
Adenosylmethionine decarboxylase | S-Adenosyl-L-methionine + H+ => S-Adenosylmethioninamine + CO2 | cytosol | 4.1.1.50 | - | -
Aminopeptidase (pro-gly) | H2O + L-Prolinylglycine => Glycine + L-Proline | cytosol | - | WP_074864559.1 or WP_074864893.1 | -
Carbamoyl-phosphate synthase (glutamine-hydrolysing) | 2 ATP + L-Glutamine + H2O + Bicarbonate => 2 ADP + Carbamoyl phosphate + L-Glutamate + 2 H+ + Phosphate | cytosol | 6.3.5.5 | WP_071873039.1 and WP_074867113.1 | -

Subsystem: Arginine and proline metabolism